# Protein biosynthesis > ribosome biogenesis > large ribosomal subunit (LSU) > LSU processome > pre-60S ribosomal subunit nuclear assembly > PES-BOP1-WDR12 (PeBoW) complex > component WDR12

Organism: Marchantia polymorpha
Source: MapMan bin assignment (MapMan store resource 538)

Genes assigned to this bin (1):
- mapoly0212s0005

Identifier: 17.1.2.2.1.10.3
Parent bin: Protein biosynthesis > ribosome biogenesis > large ribosomal subunit (LSU) > LSU processome > pre-60S ribosomal subunit nuclear assembly > PES-BOP1-WDR12 (PeBoW) complex
